# Capza2
Organism: Mus musculus (translated from human by orthology)
Identifier: P47754
Protein name: F-actin-capping protein subunit alpha-2

Regulation collected from pathway and interaction resources:
Binding partners, no direction known: Cd2ap [HINT, LMPID; PMID 26496610, 33961781, 12690097, 16707503]; Rbbp6 [HINT, Lit-BM-17; PMID 26496610, 18624398]; Sh3kbp1 [HINT, LMPID; PMID 26496610, 33961781, 12690097, 16707503]